Photosynthesis > calvin cycle > fructose 1,6-bisphosphate aldolase
Vanilla planifolia, MapMan bin assignment (PLAZA 5.0)

Identifier: 1.2.5
Parent bin: Photosynthesis > calvin cycle

Genes assigned to this bin (2):
- HPP92_019372
- HPP92_027364
